Pathway: Exopolysaccharide biosynthesis - Salimicrobium sp. PL1-032A
KEGG pathway sapl00543
Organism: Salimicrobium sp. PL1-032A (Prokaryotes > Bacteria > Bacilli > Salimicrobium)
Projected from a reference pathway through KEGG orthologs, so not all of it need apply to this organism.
Only part of this genome's gene assignments is listed here.
Class: Metabolism > Glycan biosynthesis and metabolism

[Genes]
cysE (U0355_00370): serine O-acetyltransferase [K00640; EC 2.3.1.30]
